Nucleotides and nucleic acids in Spirochaeta cellobiosiphila DSM 17781
Subsystem of EMBL GEMs Spirochaeta cellobiosiphila DSM 17781, a genome-scale metabolic model of Spirochaeta cellobiosiphila DSM 17781. It holds 6 reactions and 3 genes.
The model file names no subsystems; reactions are grouped by the subsystem or pathway that their identifiers have in BiGG, VMH, KEGG or MetaCyc, so a group may be only a fragment of its pathway.

1. 3  nucleotidase  3  AMP (3NUCLE1), EC 3.1.3.6
   H2O + 3'-AMP => Adenosine + Phosphate  (cytosol)
   Genes: WP_028972931.1

2. 3  nucleotidase  3  UMP (3NUCLE2), EC 3.1.3.6
   H2O + 3'-UMP => Phosphate + Uridine  (cytosol)
   Genes: WP_028972931.1

3. 3  nucleotidase  3  cMP (3NUCLE3), EC 3.1.3.6
   H2O + 3'-cmp => Cytidine + Phosphate  (cytosol)
   Genes: WP_028972931.1

4. 3  nucleotidase  guanosine 3  phosphate (3NUCLE4), EC 3.1.3.6
   H2O + 3'-GMP => Guanosine + Phosphate  (cytosol)
   Genes: WP_028972931.1

5. Deoxycytidine kinase (ADADir), EC 2.7.1.145, 2.7.1.213, 2.7.1.74
   ATP + Deoxycytidine => ADP + DCMP + H+  (cytosol)
   Genes: WP_028974389.1

6. Phosphoribosylaminoimidazole synthetase (PRAIS_1), EC 6.3.3.1
   ATP + 2-(Formamido)-N1-(5-phospho-D-ribosyl)acetamidine => ADP + 5-amino-1-(5-phospho-D-ribosyl)imidazole + H+ + Phosphate  (cytosol)
   Genes: WP_028975157.1